MapMan bin: RNA biosynthesis > RNA polymerase II-dependent transcription > transcription initiation > TFIIh basal transcription factor complex > core module > component TFB2
Species: Calamus simplicifolius
Database: MapMan bin assignment (PLAZA 5.0)
Identifier: 15.3.3.5.1.5
Parent bin: RNA biosynthesis > RNA polymerase II-dependent transcription > transcription initiation > TFIIh basal transcription factor complex > core module

Genes assigned to this bin (2):
- CALSI_Maker00001155
- CALSI_Maker00001165
